Organism: Hordeum vulgare
Source: MapMan bin assignment (PLAZA 5.0)

Aminodeoxychorismate synthase (1):
Horvu_MOREX_7H01G583700

Aminodeoxychorismate lyase (2):
Horvu_MOREX_6H01G233400, Horvu_MOREX_3H01G209600

MapMan bin: Coenzyme metabolism > tetrahydrofolate metabolism > p-aminobenzoate biosynthesis
Identifier: 7.5.1
Parent bin: Coenzyme metabolism > tetrahydrofolate metabolism
Child terms with annotated genes: Coenzyme metabolism > tetrahydrofolate metabolism > p-aminobenzoate biosynthesis > aminodeoxychorismate synthase (1); Coenzyme metabolism > tetrahydrofolate metabolism > p-aminobenzoate biosynthesis > aminodeoxychorismate lyase (2)
